Organism: Homo sapiens

Components:
1. TCL1A (T-cell leukemia/lymphoma protein 1A, UniProt P56279)
2. UFSP2 (Ufm1-specific protease 2, UniProt Q9NUQ7)
3. DNMT3B (DNA (cytosine-5)-methyltransferase 3B, UniProt Q9UBC3)
4. PCDHA4 (Protocadherin alpha-4, UniProt Q9UN74)
5. PCDHA1 (Protocadherin alpha-1, UniProt Q9Y5I3)
6. DNMT3A (DNA (cytosine-5)-methyltransferase 3A, UniProt Q9Y6K1)

hu.MAP: huMAP3_05917.1
Evidence: machine learning method evidence used in automatic assertion (ECO:0008004)

Complex: Predicted complex DNMT3A-DNMT3B-PCDHA1-PCDHA4 and others
Complex Portal accession: CPX-23675